One subsystem of AGORA2 Proteiniphilum acetatigenes DSM 18083, a genome-scale metabolic model of Proteiniphilum acetatigenes DSM 18083, version 2.01: 22 reactions and 12 genes.
Reactions are grouped by the subsystem they have in other AGORA2 strains.

1. Cobinamide adenyltransferase, EC 2.5.1.17
   ATP + Cobinamide + proton <=> Adenosyl cobinamide + triphosphate(5-)  (cytoplasm)
   Genes: F597_RS0106905

2. Adenosyl cobinamide kinase, EC 2.7.1.156
   Adenosyl cobinamide + ATP => Adenosyl cobinamide phosphate + ADP + proton  (cytoplasm)
   Genes: F597_RS0106815

3. Adenosyl cobinamide phosphate guanyltransferase, EC 2.7.1.156
   Adenosyl cobinamide phosphate + GTP + proton => Adenosine-GDP-cobinamide + Diphosphate  (cytoplasm)
   Genes: F597_RS0106815

4. Adenosylcobalamin 5-phosphate synthase, EC 3.1.3.73
   Adenosine-GDP-cobinamide + N1-(alpha-D-ribosyl)-5,6-dimethylbenzimidazole => Adenosylcobalamin + GMP + proton  (cytoplasm)
   Genes: F597_RS0106805

5. Adenosyl cobinamide kinase (GTP), EC 2.7.1.156
   Adenosyl cobinamide + GTP => Adenosyl cobinamide phosphate + GDP + proton  (cytoplasm)
   Genes: F597_RS0106815

6. precorrin-8X methylmutase, EC 5.4.1.2
   cobalt-precorrin 8 <=> Cobyrinate  (cytoplasm)
   Genes: F597_RS0115355

7. Oxygen Independent coproporphyrinogen-III oxidase, EC 1.3.99.22
   2 S-Adenosyl-L-methionine + Coproporphyrinogen III => 2 Carbon dioxide + 2 5-Deoxyadenosine + 2 L-methionine + Protoporphyrinogen IX  (cytoplasm)
   Genes: F597_RS0111370

8. cob(I)yrinic acid a,c-diamide adenosyltransferase, EC 2.5.1.17
   ATP + Cob(I)yrinate a,c diamide + proton => Adenosyl cobyrinate diamide + triphosphate(5-)  (cytoplasm)
   Genes: F597_RS0106905

9. adenosylcobyric acid synthase (glutamine-hydrolysing), EC 6.3.5.10
   Adenosyl cobyrinate diamide + 4 ATP + 4 L-glutamine + 4 Water => adenosyl-cobyric acid + 4 ADP + 4 L-glutamate + 4 proton + 4 hydrogenphosphate  (cytoplasm)
   Genes: F597_RS0106795

10. adenosylcobinamide-phosphate synthase, EC 6.3.1.10
   adenosyl-cobyric acid + 1-Aminopropan-2-ol + ATP => Adenosyl cobinamide + ADP + proton + hydrogenphosphate  (cytoplasm)
   Genes: F597_RS0106785

11. adenosylcobinamide-phosphate synthase, EC 6.3.1.10
   adenosyl-cobyric acid + D-1-Aminopropan-2-ol O-phosphate + ATP => Adenosyl cobinamide phosphate + ADP + proton + hydrogenphosphate  (cytoplasm)
   Genes: F597_RS0106785

12. precorrin-3B C17-methyltransferase, EC 2.1.1.131
   S-Adenosyl-L-methionine + Precorrin 3B => S-Adenosyl-L-homocysteine + 3 proton + Precorrin 4  (cytoplasm)
   Genes: F597_RS0115355

13. precorrin-4 C11-methyltransferase, EC 2.1.1.133
   S-Adenosyl-L-methionine + Precorrin 4 => S-Adenosyl-L-homocysteine + proton + Precorrin 5  (cytoplasm)
   Genes: F597_RS0115345

14. precorrin-2 C20-methyltransferase, EC 2.1.1.130
   S-Adenosyl-L-methionine + dihydrosirohydrochlorin => S-Adenosyl-L-homocysteine + proton + Precorrin 3 A  (cytoplasm)
   Genes: F597_RS0115340

15. precorrin-8X methylmutase, EC 5.4.1.2
   proton + Precorrin 8 => Hydrogenobyrinate  (cytoplasm)
   Genes: F597_RS0115355

16. alpha-ribazole 5-phosphate phosphatase, EC 3.1.3.-
   N1-(5-Phospho-alpha-D-ribosyl)-5,6-dimethylbenzimidazole + Water => hydrogenphosphate + N1-(alpha-D-ribosyl)-5,6-dimethylbenzimidazole  (cytoplasm)
   Genes: F597_RS0106800

17. sirohydrochlorin cobaltochelatase, irreversible, EC 4.99.1.3
   Co2+ + sirohydrochlorin => cobalt-precorrin 2 + proton  (cytoplasm)
   Genes: F597_RS0115360

18. precorrin-2 C20-methyltransferase, EC 2.1.1.130
   S-Adenosyl-L-methionine + cobalt-precorrin 2 => S-Adenosyl-L-homocysteine + cobalt-precorrin 3 + proton  (cytoplasm)
   Genes: F597_RS0115340

19. precorrin-3B C17-methyltransferase, EC 2.1.1.131
   S-Adenosyl-L-methionine + cobalt-precorrin 3 => S-Adenosyl-L-homocysteine + cobalt-precorrin 4  (cytoplasm)
   Genes: F597_RS0115355

20. precorrin-4 C11-methyltransferase, EC 2.1.1.133
   S-Adenosyl-L-methionine + cobalt-precorrin 4 => S-Adenosyl-L-homocysteine + cobalt-precorrin 5 + proton  (cytoplasm)
   Genes: F597_RS0115345

21. sirohydrochlorin ferrochelatase, EC 2.1.1.107, 1.3.1.76, 4.99.1.4
   Fe2+ + sirohydrochlorin => 3 proton + Siroheme  (cytoplasm)
   Genes: F597_RS0115360

22. threonine-phosphate decarboxylase, EC 4.1.1.81
   proton + L-Threonine O-3-phosphate => D-1-Aminopropan-2-ol O-phosphate + Carbon dioxide  (cytoplasm)
   Genes: F597_RS0106790

Subsystem: Vitamin B12 metabolism